Myo-inositol degradation into acetyl-CoA in Bacillus aquiflavi

Class: Polyol metabolism. Proteins placed by automatic annotation (unreviewed entries).

Sub-pathway: acetyl-CoA from myo-inositol
Step 7 of 7: methylmalonate-semialdehyde dehydrogenase (CoA acylating) (EC 1.2.1.27). Genes: iolA (G4D64_03885, A0A6B3VYN4)
  2-methyl-3-oxopropanoate + NAD(+) + CoA + H2O = propanoyl-CoA + hydrogencarbonate + NADH + H(+) [RHEA:20804]
  3-oxopropanoate + NAD(+) + CoA + H2O = hydrogencarbonate + acetyl-CoA + NADH + H(+) [RHEA:76615]
